Alanine and aspartate metabolism in Psychrobacter glaciei
Subsystem of Psychrobacter_glaciei_A27_bc71_testmultiplegenomes (TheMEMOLab/SalmonMicrobialGenomeAtlas_SMGA), a genome-scale metabolic model of Psychrobacter glaciei. It holds 6 reactions and 11 genes.

reaction | equation | compartment | EC | gene rule | PMID
ALAR: Alanine Racemase | L-alanine <-> D-alanine | cytosol | 5.1.1.1 | Psychrobacter_glaciei_A27_bc71__testmultiplegenomes.RAST.CDS.1921 or Psychrobacter_glaciei_A27_bc71__testmultiplegenomes.RAST.CDS.1920 | -
ALAALA: D-alanine--D-alanine ligase (EC 6.3.2.4) | 2 D-alanine + ATP -> ADP + D-Alanyl-D-alanine + H+ + phosphate | cytosol | - | Psychrobacter_glaciei_A27_bc71__testmultiplegenomes.RAST.CDS.2653 | -
r0127: L-Asparagine Amidohydrolase / Cyanoamino Acid Metabolism / Nitrogen Metabolism Ec:3.5.1.1 Ec:3.5.1.38 | L-asparagine + H2O -> L-aspartate + Ammonium | cytosol | - | Psychrobacter_glaciei_A27_bc71__testmultiplegenomes.RAST.CDS.2219 | -
ARGSS: Argininosuccinate Synthase | L-aspartate + ATP + L-citrulline -> AMP + N(omega)-(L-Arginino)succinate + H+ + Diphosphate | cytosol | 6.3.4.5 | Psychrobacter_glaciei_A27_bc71__testmultiplegenomes.RAST.CDS.2452 | -
ARGSL: Argininosuccinate Lyase | N(omega)-(L-Arginino)succinate <-> L-arginine + Fumarate | cytosol | 4.3.2.1 | Psychrobacter_glaciei_A27_bc71__testmultiplegenomes.RAST.CDS.290 | -
ASPTA: Aspartate Transaminase | 2-Oxoglutarate + L-aspartate <-> L-glutamate + Oxaloacetate | cytosol | 2.6.1.1 | Psychrobacter_glaciei_A27_bc71__testmultiplegenomes.RAST.CDS.1566 or (Psychrobacter_glaciei_A27_bc71__testmultiplegenomes.RAST.CDS.1601 or Psychrobacter_glaciei_A27_bc71__testmultiplegenomes.RAST.CDS.1602) or (Psychrobacter_glaciei_A27_bc71__testmultiplegenomes.RAST.CDS.2311 or Psychrobacter_glaciei_A27_bc71__testmultiplegenomes.RAST.CDS.1947) | -